CTP biosynthesis via de novo pathway in Pararhodobacter marinus

Class: Pyrimidine metabolism. Proteins placed by automatic annotation (unreviewed entries).

Sub-pathway: UDP from UMP (UMPK route)
Step 1 of 1: UMP kinase (EC 2.7.4.22). Genes: pyrH (C4N9_10290, A0A2U2CBE5)
  UMP + ATP = UDP + ADP [RHEA:24400]

Sub-pathway: CTP from UDP
Step 2 of 2: CTP synthase (glutamine hydrolyzing) (EC 6.3.4.2). Genes: pyrG (C4N9_20130, A0A2U2C4H5)
  UTP + L-glutamine + ATP + H2O = CTP + L-glutamate + ADP + phosphate + 2 H(+) [RHEA:26426]
  UTP + NH4(+) + ATP = CTP + ADP + phosphate + 2 H(+) [RHEA:16597]
  L-glutamine + H2O = L-glutamate + NH4(+) [RHEA:15889]
